EMBL GEMs Cellulomonas carbonis T26: Carbohydrates and related molecules
Organism: Cellulomonas carbonis T26
9 reactions and 5 genes.
The model file names no subsystems; reactions are grouped by the subsystem or pathway that their identifiers have in BiGG, VMH, KEGG or MetaCyc, so a group may be only a fragment of its pathway.

1. Alpha amylase (AAMYL_1), EC 3.2.1.1
   Starch → Dextrin  (extracellular space)
   Genes: WP_043603464.1

2. Aldehyde dehydrogenase  propanal  NAD (ALDD3)
   H2O + NAD+ + Propanal → 2 H+ + NADH + Propionate (n-C3:0)  (cytosol)
   Genes: WP_043602267.1

3. Aldehyde dehydrogenase  aminoacetaldehyde  NAD (ALDD31_1)
   H2O + NAD+ + Aminoacetaldehyde → Glycine + H+ + NADH  (cytosol)
   Genes: WP_043602267.1

4. Aldehyde dehydrogenase  hexanal  NAD (ALDD6), EC 1.2.1.3, 1.2.1.36, 1.2.1.48
   H2O + NAD+ + Hexanal → 2 H+ + Hexanoate (n-C6:0) + NADH  (cytosol)
   Genes: WP_043602267.1

5. FORAMD, EC 3.5.1.49
   H2O + Formamide → Formate + Ammonium  (cytosol)

6. Gluconokinase (GNKr), EC 2.7.1.12
   ATP + D Gluconate → 6-Phospho-D-gluconate + ADP + H+  (cytosol)
   Genes: WP_043603258.1

7. Inositol catabolic reactions  lumped (INSCR)
   ATP + 2-Inosose → ADP + Dihydroxyacetone phosphate + 2 H+ + Malonate semialdehyde  (cytosol)

8. Alpha N arabinofuranosidase (LAAF)
   3 H2O + Alpha L Arabinan → 3 L-Arabinose  (extracellular space)
   Genes: WP_043603984.1 or WP_052425967.1

9. B phosphoglucomutase (PGMT_B), EC 5.4.2.6
   Beta D glucose 6 phosphate ⇌ Beta D Glucose 1 phosphate  (cytosol)